# Aminoacyl-tRNA biosynthesis - Polistes canadensis
KEGG pathway pcf00970
Organism: Polistes canadensis (Eukaryotes > Animals > Insects > Hymenoptera)
Genes are placed on KEGG's reference pathway by orthology. The organism may not use every step.
Class: Genetic Information Processing > Translation

[Reactions]
L-Tyrosine => L-Tyrosyl-tRNA(Tyr). ATP + L-Tyrosine + tRNA(Tyr) <=> AMP + Diphosphate + L-Tyrosyl-tRNA(Tyr) (R02918, EC 6.1.1.1). Catalysed by tyrosyl-tRNA synthetase: TyrRS (106786338), TyrRS-m (106787696).
L-Arginine => L-Arginyl-tRNA(Arg). ATP + L-Arginine + tRNA(Arg) <=> AMP + Diphosphate + L-Arginyl-tRNA(Arg) (R03646, EC 6.1.1.19). Catalysed by arginyl-tRNA synthetase: ArgRS (106789439), ArgRS-m (106792466).
L-Asparagine => L-Asparaginyl-tRNA(Asn). ATP + L-Asparagine + tRNA(Asn) <=> AMP + Diphosphate + L-Asparaginyl-tRNA(Asn) (R03648, EC 6.1.1.22). Catalysed by asparaginyl-tRNA synthetase: AsnRS (106788309), AsnRS-m (106792267).
L-Asparaginyl-tRNA(Asn) => L-Aspartyl-tRNA(Asn). L-Asparaginyl-tRNA(Asn) + L-Glutamate + Orthophosphate + ADP <=> L-Aspartyl-tRNA(Asn) + L-Glutamine + ATP + H2O (R04212, EC 6.3.5.6). Catalysed by aspartyl-tRNA(Asn)/glutamyl-tRNA(Gln) amidotransferase subunit A: GatA (106786196); aspartyl-tRNA(Asn)/glutamyl-tRNA(Gln) amidotransferase subunit B: GatB (106791742); aspartyl-tRNA(Asn)/glutamyl-tRNA(Gln) amidotransferase subunit C: GatC (106785844).
L-Cysteine => L-Cysteinyl-tRNA(Cys). ATP + L-Cysteine + tRNA(Cys) <=> AMP + Diphosphate + L-Cysteinyl-tRNA(Cys) (R03650, EC 6.1.1.16). Catalysed by cysteinyl-tRNA synthetase: CysRS (106784854).
L-Glutamine => Glutaminyl-tRNA. ATP + L-Glutamine + tRNA(Gln) <=> AMP + Diphosphate + Glutaminyl-tRNA (R03652, EC 6.1.1.18). Catalysed by glutaminyl-tRNA synthetase: GlnRS (106787891).
Glutaminyl-tRNA => L-Glutamyl-tRNA(Gln). Glutaminyl-tRNA + L-Glutamate + Orthophosphate + ADP <=> L-Glutamyl-tRNA(Gln) + L-Glutamine + ATP + H2O (R03905, EC 6.3.5.7). Catalysed by aspartyl-tRNA(Asn)/glutamyl-tRNA(Gln) amidotransferase subunit A: GatA; aspartyl-tRNA(Asn)/glutamyl-tRNA(Gln) amidotransferase subunit B: GatB; aspartyl-tRNA(Asn)/glutamyl-tRNA(Gln) amidotransferase subunit C: GatC.
Glycine => Glycyl-tRNA(Gly). ATP + Glycine + tRNA(Gly) <=> AMP + Diphosphate + Glycyl-tRNA(Gly) (R03654, EC 6.1.1.14). Catalysed by glycyl-tRNA synthetase: GlyRS (106787821).
L-Histidine => L-Histidyl-tRNA(His). ATP + L-Histidine + tRNA(His) <=> AMP + Diphosphate + L-Histidyl-tRNA(His) (R03655, EC 6.1.1.21). Catalysed by histidyl-tRNA synthetase: HisRS (106787968).
L-Isoleucine => L-Isoleucyl-tRNA(Ile). ATP + L-Isoleucine + tRNA(Ile) <=> AMP + Diphosphate + L-Isoleucyl-tRNA(Ile) (R03656, EC 6.1.1.5). Catalysed by isoleucyl-tRNA synthetase: IleRS (106783603), IleRS-m (106793968).
L-Leucine => L-Leucyl-tRNA. ATP + L-Leucine + tRNA(Leu) <=> AMP + Diphosphate + L-Leucyl-tRNA (R03657, EC 6.1.1.4). Catalysed by leucyl-tRNA synthetase: LeuRS-m (106786744), LeuRS (106789432).
L-Lysine => L-Lysyl-tRNA. ATP + L-Lysine + tRNA(Lys) <=> AMP + Diphosphate + L-Lysyl-tRNA (R03658, EC 6.1.1.6). Catalysed by lysyl-tRNA synthetase, class II: LysRS (106785135).
L-Methionyl-tRNA + 10-Formyltetrahydrofolate <=> Tetrahydrofolate + N-Formylmethionyl-tRNA (R03940, EC 2.1.2.9). Catalysed by methionyl-tRNA formyltransferase: 106784927.
L-Phenylalanine => L-Phenylalanyl-tRNA(Phe). ATP + L-Phenylalanine + tRNA(Phe) <=> AMP + Diphosphate + L-Phenylalanyl-tRNA(Phe) (R03660, EC 6.1.1.20). Catalysed by phenylalanyl-tRNA synthetase alpha chain: PheRS-m (106789963).
L-Proline => L-Prolyl-tRNA(Pro). ATP + L-Proline + tRNA(Pro) <=> AMP + Diphosphate + L-Prolyl-tRNA(Pro) (R03661, EC 6.1.1.15). Catalysed by prolyl-tRNA synthetase: ProRS-m (106789223); bifunctional glutamyl/prolyl-tRNA synthetase: GluProRS (106785385).
L-Threonine => L-Threonyl-tRNA(Thr). ATP + L-Threonine + tRNA(Thr) <=> AMP + Diphosphate + L-Threonyl-tRNA(Thr) (R03663, EC 6.1.1.3). Catalysed by threonyl-tRNA synthetase: ThrRS (106789434).
L-Valine => L-Valyl-tRNA(Val). ATP + L-Valine + tRNA(Val) <=> AMP + Diphosphate + L-Valyl-tRNA(Val) (R03665, EC 6.1.1.9). Catalysed by valyl-tRNA synthetase: ValRS-m (106783909).
L-Aspartate => L-Aspartyl-tRNA(Asp). tRNA(Asp) + L-Aspartate + ATP <=> L-Aspartyl-tRNA(Asp) + Diphosphate + AMP (R05577, EC 6.1.1.12). Catalysed by aspartyl-tRNA synthetase: AspRS-m (106793639); aspartyl-tRNA synthetase: AspRS (106789641).
L-Glutamate => L-Glutamyl-tRNA(Glu). tRNA(Glu) + L-Glutamate + ATP <=> L-Glutamyl-tRNA(Glu) + Diphosphate + AMP (R05578, EC 6.1.1.17). Catalysed by glutamyl-tRNA synthetase: GluRS-m (106791043); bifunctional glutamyl/prolyl-tRNA synthetase: GluProRS.
O-Phosphoseryl-tRNA(Sec) => L-Selenocysteinyl-tRNA(Sec). O-Phosphoseryl-tRNA(Sec) + Selenophosphoric acid + H2O <=> L-Selenocysteinyl-tRNA(Sec) + 2 Orthophosphate (R08224, EC 2.9.1.2). Catalysed by O-phospho-L-seryl-tRNASec:L-selenocysteinyl-tRNA synthase: SecS (106788873).
